Organism: Staphylococcus saprophyticus subsp. saprophyticus ATCC 15305 = NCTC 7292. Proteins placed by automatic annotation (unreviewed entries).

Sub-pathway: nicotinate D-ribonucleotide from nicotinate
Step 1 of 1: nicotinate phosphoribosyltransferase (EC 6.3.4.21). Genes: SSP0878 (Q49YV7)
  5-phospho-alpha-D-ribose 1-diphosphate + nicotinate + ATP + H2O = nicotinate beta-D-ribonucleotide + ADP + phosphate + diphosphate [RHEA:36163]

Pathway: NAD(+) biosynthesis (cofactor biosynthesis) in Staphylococcus saprophyticus subsp. saprophyticus ATCC 15305 = NCTC 7292.
